Organism: Helianthus annuus
Source: MapMan bin assignment (PLAZA 5.0)

Genes assigned to this bin (22):
HanXRQChr01g0017071, HanXRQChr01g0017081, HanXRQChr04g0106761, HanXRQChr04g0106771, HanXRQChr04g0106791, HanXRQChr04g0106811, HanXRQChr04g0106831, HanXRQChr04g0116961, HanXRQChr04g0119221, HanXRQChr06g0183741, HanXRQChr07g0203231, HanXRQChr07g0203321, HanXRQChr09g0243321, HanXRQChr11g0330981, HanXRQChr12g0380481, HanXRQChr13g0388691, HanXRQChr13g0389491, HanXRQChr15g0464061, HanXRQChr15g0468941, HanXRQChr15g0468961, HanXRQChr15g0476191, HanXRQChr15g0476251

MapMan bin: RNA biosynthesis > transcriptional regulation > bZIP  transcription factor superfamily > transcription factor (DOG)
Identifier: 15.5.4.2
Parent bin: RNA biosynthesis > transcriptional regulation > bZIP  transcription factor superfamily
